One subsystem of EMBL GEMs Clostridium puniceum DSM 2619, a genome-scale metabolic model of Clostridium puniceum DSM 2619: 32 reactions and 15 genes.
The model file names no subsystems; reactions are grouped by the subsystem or pathway that their identifiers have in BiGG, VMH, KEGG or MetaCyc, so a group may be only a fragment of its pathway.

1. Aerobactin reductase
   2 Aerobactin + Reduced riboflavin => 2 Aerobactin minus Fe3 + 2 Fe2+ + 2 H+ + Riboflavin  (cytosol)

2. Aerobactin secretion (to periplasm)
   Aerobactin minus Fe3 [cytosol] + H+ [periplasm] => H+ [cytosol] + Aerobactin minus Fe3 [periplasm]

3. Iron (Fe+2) transport out via proton antiport (periplasm)
   Fe2+ [cytosol] + H+ [periplasm] => H+ [cytosol] + Fe2+ [periplasm]
   Genes: WP_077847836.1

4. Iron (+2) transport in via permease (no H+)
   Fe2+ [periplasm] => Fe2+ [cytosol]
   Genes: WP_077846788.1

5. Calcium (Ca+2) transport out via proton antiport (periplasm)
   Calcium [cytosol] + H+ [periplasm] => H+ [cytosol] + Calcium [periplasm]
   Genes: WP_077845640.1

6. Chloride transport out via proton antiport (2:1) (periplasm)
   H+ [cytosol] + 2 Chloride [periplasm] => 2 Chloride [cytosol] + H+ [periplasm]
   Genes: WP_077845993.1 or WP_077846049.1

7. Copper transport in via permease (no H+)
   Cu2+ [periplasm] => Cu2+ [cytosol]
   Genes: WP_077846788.1

8. Fe-enterobactin transport via ABC system (periplasm), EC 3.6.3.34
   ATP [cytosol] + H2O [cytosol] + Fe-enterobactin [periplasm] => ADP [cytosol] + Fe-enterobactin [cytosol] + H+ [cytosol] + Phosphate [cytosol]

9. Fe-enterobactin reduction (Fe(III)-unloading)
   2 Fe-enterobactin + Reduced riboflavin => 2 Enterochelin + 2 Fe2+ + 2 H+ + Riboflavin  (cytosol)

10. Enterochelin Esterase, EC 3.1.1
   Enterochelin + 3 H2O => 3 2,3-dihydroxybenzoylserine + 3 H+  (cytosol)

11. Enterochelin transport (secretion periplasm)
   Enterochelin [periplasm] + H+ [periplasm] => H+ [cytosol] + Enterochelin [extracellular space]

12. Potassium transport in via proton symport (periplasm)
   H+ [periplasm] + Potassium [periplasm] => H+ [cytosol] + Potassium [cytosol]
   Genes: WP_077850048.1

13. Magnesium (Mg+2) ABC transporter (ubtake, periplasm), EC 3.6.3.2
   ATP [cytosol] + H2O [cytosol] + Magnesium [periplasm] => ADP [cytosol] + H+ [cytosol] + Magnesium [cytosol] + Phosphate [cytosol]
   Genes: WP_077848963.1 or WP_077849133.1

14. Molybdate transport via ABC system (periplasm), EC 3.6.3.29
   ATP [cytosol] + H2O [cytosol] + Molybdate [periplasm] => ADP [cytosol] + H+ [cytosol] + Molybdate [cytosol] + Phosphate [cytosol]
   Genes: WP_077846507.1 and WP_077846508.1 and WP_077846509.1 and WP_077846510.1

15. Sodium proton antiporter (H:NA is 2) (periplasm)
   Sodium [cytosol] + 2 H+ [periplasm] => 2 H+ [cytosol] + Sodium [periplasm]
   Genes: WP_077845995.1

16. Ammonia reversible transport (periplasm)
   Ammonium [periplasm] <=> Ammonium [cytosol]
   Genes: none (spontaneous)

17. Nickle (Ni+2) transport out via proton antiport (periplasm)
   Nickel [cytosol] + H+ [periplasm] => H+ [cytosol] + Nickel [periplasm]
   Genes: WP_077847836.1

18. Nitrite transport in via proton symport, reversible (periplasm)
   H+ [periplasm] + Nitrite [periplasm] <=> H+ [cytosol] + Nitrite [cytosol]
   Genes: WP_077848829.1

19. Salmochelin S4 Fe III transport via ABC system periplasm
   ATP [cytosol] + H2O [cytosol] + Salmochelin-S4-Fe-III [periplasm] => ADP [cytosol] + H+ [cytosol] + Phosphate [cytosol] + Salmochelin-S4-Fe-III [cytosol]

20. Salmochelin S4 Fe III reduction Fe III unloading
   Reduced riboflavin + 2 Salmochelin-S4-Fe-III => 2 Fe2+ + 2 H+ + Riboflavin + 2 Salmochelin-S4  (cytosol)

21. Salmochelin S4 transport secretion periplasm
   H+ [periplasm] + Salmochelin-S4 [periplasm] => H+ [cytosol] + Salmochelin-S4 [extracellular space]

22. Sulfate transport in via proton symport (periplasm to cytoplasm)
   H+ [periplasm] + Sulfate [periplasm] => H+ [cytosol] + Sulfate [cytosol]
   Genes: WP_077849594.1

23. Sulfate transport via ABC system (periplasm), EC 3.6.3.25
   ATP [cytosol] + H2O [cytosol] + Sulfate [periplasm] => ADP [cytosol] + H+ [cytosol] + Phosphate [cytosol] + Sulfate [cytosol]
   Genes: WP_077846507.1 and WP_077846508.1 and WP_077846509.1 and WP_077846510.1

24. Thiosulfate transport via ABC system (periplasm), EC 3.6.3.25
   ATP [cytosol] + H2O [cytosol] + Thiosulfate [periplasm] => ADP [cytosol] + H+ [cytosol] + Phosphate [cytosol] + Thiosulfate [cytosol]
   Genes: WP_077846507.1 and WP_077846508.1 and WP_077846509.1 and WP_077846510.1

25. Cadmium (Cd+2) transport out via proton antiport (periplasm)
   Cadmium [cytosol] + H+ [periplasm] => H+ [cytosol] + Cadmium [periplasm]
   Genes: WP_077847836.1

26. Cadmium (+2) transport in via permease (no H+)
   Cadmium [periplasm] => Cadmium [cytosol]
   Genes: WP_077846788.1

27. Cobalt (Co+2) transport out via proton antiport (periplasm)
   Co2+ [cytosol] + H+ [periplasm] => H+ [cytosol] + Co2+ [periplasm]
   Genes: WP_077847836.1

28. Cobalt transport in via permease (no H+)
   Co2+ [periplasm] => Co2+ [cytosol]
   Genes: WP_077846788.1

29. Manganese (Mn+2) transport out via proton antiport (periplasm)
   Mn2+ [cytosol] + H+ [periplasm] => H+ [cytosol] + Mn2+ [periplasm]
   Genes: WP_077847836.1

30. Manganese transport in via permease (no H+)
   Mn2+ [periplasm] => Mn2+ [cytosol]
   Genes: WP_077846788.1

31. Zinc (Zn+2) transport out via proton antiport (periplasm)
   Zinc [cytosol] + H+ [periplasm] => H+ [cytosol] + Zinc [periplasm]
   Genes: WP_077847836.1

32. Zinc transport in via permease (no H+)
   Zinc [periplasm] => Zinc [cytosol]
   Genes: WP_077846788.1

Genes: WP_077845640.1, WP_077847836.1, WP_077846788.1, WP_077845993.1, WP_077846049.1, WP_077850048.1, WP_077848963.1, WP_077849133.1, WP_077846507.1, WP_077846508.1, WP_077846509.1, WP_077846510.1, WP_077845995.1, WP_077848829.1, WP_077849594.1

Subsystem: Inorganic Ion Transport and Metabolism